L-methionine biosynthesis via salvage pathway in Puccinia sorghi

Class: Amino-acid biosynthesis. Proteins placed by automatic annotation (unreviewed entries).

Sub-pathway: S-methyl-5-thio-alpha-D-ribose 1-phosphate from S-methyl-5'-thioadenosine (phosphorylase route)
Step 1 of 1: S-methyl-5'-thioadenosine phosphorylase (EC 2.4.2.28). Genes: VP01_2432g4 (A0A0L6V749)
  S-methyl-5'-thioadenosine + phosphate = 5-(methylsulfanyl)-alpha-D-ribose 1-phosphate + adenine [RHEA:11852]
